# Carbapenem biosynthesis - Ruminococcus champanellensis
KEGG pathway rch00332
Organism: Ruminococcus champanellensis (Prokaryotes > Bacteria > Clostridia > Ruminococcus)
Derived from the reference map by orthology, which does not show that the pathway is active here.
Only part of this genome's gene assignments is listed here.
Class: Metabolism > Biosynthesis of other secondary metabolites

Reactions
- L-Glutamyl 5-phosphate => L-Glutamate 5-semialdehyde. L-Glutamate 5-semialdehyde + Orthophosphate + NADP+ <=> L-Glutamyl 5-phosphate + NADPH + H+ (R03313, EC 1.2.1.41). Catalysed by glutamate-5-semialdehyde dehydrogenase: RUM_00210.
